Nitrogen metabolism - Parasalinivibrio latis
KEGG pathway plas00910
Organism: Parasalinivibrio latis (Prokaryotes > Bacteria > other Gammaproteobacteria > Parasalinivibrio)
The steps and any description are KEGG's general ones. This genome's genes are matched to them by orthology.
Only part of this genome's gene assignments is listed here.
Class: Metabolism > Energy metabolism

## Reactions
- Hydroxylamine => Nitrite. Hydroxylamine + H2O + 4 Ferricytochrome c <=> Nitrite + 4 Ferrocytochrome c + 5 H+ (R10164, EC 1.7.2.6). Catalysed by hydroxylamine dehydrogenase: NF212_09995.
- Nitrite => Nitric oxide. Nitric oxide + H2O + Ferricytochrome c <=> Nitrite + Ferrocytochrome c + H+ (R00783, EC 1.7.2.1). Catalysed by nitrite reductase (NO-forming): nirK (NF212_03670).
- Nitrite => Nitric oxide. Nitric oxide + H2O + Oxidized azurin <=> Nitrite + Reduced azurin + H+ (R00785, EC 1.7.2.1). Catalysed by nitrite reductase (NO-forming): nirK.
- Nitrate <=> Nitrite. Nitrite + Acceptor + H2O <=> Nitrate + Reduced acceptor (R00798, EC 1.7.99.-). Catalysed by nitrate reductase (cytochrome): napA (NF212_25245).
- Nitrate => Nitrite. 2 Ferrocytochrome + Nitrate <=> 2 Ferricytochrome + Nitrite + H2O (R03071, EC 1.9.6.1). Catalysed by nitrate reductase (cytochrome): napA.
- L-Glutamate <=> Ammonia. L-Glutamate + NADP+ + H2O <=> 2-Oxoglutarate + Ammonia + NADPH + H+ (R00248, EC 1.4.1.13, 1.4.1.4). Catalysed by glutamate dehydrogenase (NADP+): gdhA (NF212_10965); glutamate synthase (NADPH) large chain: gltB (NF212_14545), gltB (NF212_14555).
- L-Glutamine => L-Glutamate. 2 L-Glutamate + NADP+ <=> L-Glutamine + 2-Oxoglutarate + NADPH + H+ (R00114, EC 1.4.1.13). Catalysed by glutamate synthase (NADPH) large chain: gltB.
- Hydroxylamine => Ammonia. Ammonia + NAD+ + H2O <=> Hydroxylamine + NADH + H+ (R00143, EC 1.7.99.1). Catalysed by hydroxylamine reductase: hcp (NF212_10355).
